Organism: Aliiglaciecola lipolytica E3. Proteins placed by automatic annotation (unreviewed entries).

Sub-pathway: adenosylcobalamin from cob(II)yrinate a,c-diamide
Step 2 of 7: corrinoid adenosyltransferase (EC 2.5.1.17). Genes: GLIP_1540 (K6X0G8)
  2 cob(II)alamin + reduced [electron-transfer flavoprotein] + 2 ATP = 2 adenosylcob(III)alamin + 2 triphosphate + oxidized [electron-transfer flavoprotein] + 3 H(+) [RHEA:28671]
  2 cob(II)yrinate a,c diamide + reduced [electron-transfer flavoprotein] + 2 ATP = 2 adenosylcob(III)yrinate a,c-diamide + 2 triphosphate + oxidized [electron-transfer flavoprotein] + 3 H(+) [RHEA:11528]

Sub-pathway: precorrin-2 from uroporphyrinogen III
Step 1 of 1: uroporphyrinogen-III C-methyltransferase (EC 2.1.1.107); precorrin-2 dehydrogenase (EC 1.3.1.76); sirohydrochlorin ferrochelatase (EC 4.99.1.4). Genes: cysG (GLIP_4296, K6YFI4)
  uroporphyrinogen III + 2 S-adenosyl-L-methionine = precorrin-2 + 2 S-adenosyl-L-homocysteine + H(+) [RHEA:32459]
  precorrin-2 + NAD(+) = sirohydrochlorin + NADH + 2 H(+) [RHEA:15613]
  siroheme + 2 H(+) = sirohydrochlorin + Fe(2+) [RHEA:24360]

Not placed at a step:
Other members. Genes: GLIP_2437 (K6YEJ8)

Pathway: adenosylcobalamin biosynthesis (cofactor biosynthesis) in Aliiglaciecola lipolytica E3.
